L-isoleucine biosynthesis in Winogradskyella eximia

Class: Amino-acid biosynthesis. Proteins placed by automatic annotation (unreviewed entries).

Sub-pathway: 2-oxobutanoate from L-threonine
Step 1 of 1: threonine ammonia-lyase (EC 4.3.1.19). Genes: ilvA (DFQ10_101674, A0A3D9HBP7)
  L-threonine = 2-oxobutanoate + NH4(+) [RHEA:22108]

Sub-pathway: L-isoleucine from 2-oxobutanoate
Step 1 of 4: acetolactate synthase (EC 2.2.1.6). Genes: DFQ10_101677 (A0A3D9HBP4), DFQ10_101676 (A0A3D9HBP5)
  2 pyruvate + H(+) = (2S)-2-acetolactate + CO2 [RHEA:25249]
Step 2 of 4: ketol-acid reductoisomerase (NADP(+)) (EC 1.1.1.86); ketol-acid reductoisomerase [NAD(P)(+)] (EC 1.1.1.383). Genes: ilvC (DFQ10_101675, A0A3D9HBP2)
  (2R)-2,3-dihydroxy-3-methylbutanoate + NADP(+) = (2S)-2-acetolactate + NADPH + H(+) [RHEA:22068]
  (2R,3R)-2,3-dihydroxy-3-methylpentanoate + NADP(+) = (S)-2-ethyl-2-hydroxy-3-oxobutanoate + NADPH + H(+) [RHEA:13493]
Step 3 of 4: dihydroxy-acid dehydratase (EC 4.2.1.9). Genes: ilvD (DFQ10_101678, A0A3D9HCE4)
  (2R)-2,3-dihydroxy-3-methylbutanoate = 3-methyl-2-oxobutanoate + H2O [RHEA:24809]
  (2R,3R)-2,3-dihydroxy-3-methylpentanoate = (S)-3-methyl-2-oxopentanoate + H2O [RHEA:27694]
Step 4 of 4: branched-chain-amino-acid transaminase (EC 2.6.1.42). Genes: DFQ10_106168 (A0A3D9H188)
  L-isoleucine + 2-oxoglutarate = (S)-3-methyl-2-oxopentanoate + L-glutamate [RHEA:24801]
  L-valine + 2-oxoglutarate = 3-methyl-2-oxobutanoate + L-glutamate [RHEA:24813]
  L-leucine + 2-oxoglutarate = 4-methyl-2-oxopentanoate + L-glutamate [RHEA:18321]
